Butanoate metabolism - Candidatus Sulfurimonas baltica
KEGG pathway sbal00650
Organism: Candidatus Sulfurimonas baltica (Prokaryotes > Bacteria > Campylobacterota > Sulfurimonas)
The steps and any description are KEGG's general ones. This genome's genes are matched to them by orthology.
Class: Metabolism > Carbohydrate metabolism

Reactions:
* Succinate <=> Fumarate. Quinone + Succinate <=> Hydroquinone + Fumarate (R02164, EC 1.3.5.1). Catalysed by succinate dehydrogenase flavoprotein subunit: HUE88_05150; succinate dehydrogenase flavoprotein subunit: HUE88_05175; succinate dehydrogenase iron-sulfur subunit: sdhB (HUE88_05170); succinate dehydrogenase cytochrome b subunit: HUE88_05165; succinate dehydrogenase iron-sulfur subunit: HUE88_05145; succinate dehydrogenase subunit C: HUE88_05155.
* Pyruvate => (S)-2-Acetolactate. (S)-2-Acetolactate + CO2 <=> 2 Pyruvate (R00226, EC 2.2.1.6). Catalysed by acetolactate synthase I/II/III large subunit: HUE88_06155; acetolactate synthase I/III small subunit: ilvN (HUE88_06160).
* Pyruvate => Acetyl-CoA. 2 Reduced ferredoxin + Acetyl-CoA + CO2 + 2 H+ <=> 2 Oxidized ferredoxin + Pyruvate + CoA (R01196, EC 1.2.7.1, 1.2.7.11). Catalysed by pyruvate ferredoxin oxidoreductase alpha subunit: HUE88_12590; pyruvate ferredoxin oxidoreductase beta subunit: HUE88_12585; pyruvate ferredoxin oxidoreductase delta subunit: HUE88_12595; pyruvate ferredoxin oxidoreductase gamma subunit: HUE88_12600; 2-oxoglutarate/2-oxoacid ferredoxin oxidoreductase subunit alpha: HUE88_06310; 2-oxoglutarate/2-oxoacid ferredoxin oxidoreductase subunit beta: HUE88_06315.
* Glutaconyl-1-CoA => Crotonoyl-CoA. Glutaconyl-1-CoA <=> Crotonoyl-CoA + CO2 (R03028, EC 1.3.8.6, 7.2.4.5). Catalysed by carboxybiotin decarboxylase: HUE88_04395.

Compounds on the reference map, across all species:
Pyruvate; Acetyl-CoA; L-Glutamate; 2-Oxoglutarate; Succinate; Succinyl-CoA; Fumarate; Methanol; Butanoyl-CoA; Acetoacetate; Acetone; Succinate semialdehyde; Butanoic acid; Acetoacetyl-CoA; 4-Aminobutanoate; (S)-3-Hydroxy-3-methylglutaryl-CoA; (R)-Malate; Diacetyl; (R)-Acetoin; Crotonoyl-CoA; 4-Hydroxybutanoic acid; (R)-3-Hydroxybutanoate; (S)-3-Hydroxybutanoyl-CoA; Maleic acid; Butanal; (S)-Acetoin; Propan-2-ol; Vinylacetyl-CoA; Glutaconyl-1-CoA; Butanoylphosphate; 2-Hydroxyglutarate; (R,R)-Butane-2,3-diol; (S,S)-Butane-2,3-diol; 2-Hydroxyglutaryl-CoA; (R)-3-Hydroxybutanoyl-CoA; (R)-3-((R)-3-Hydroxybutanoyloxy)butanoate; (S)-2-Acetolactate; 1-Butanol; Poly-beta-hydroxybutyrate; 3-Butynoate; 3-Butyn-1-al; 3-Butyn-1-ol; 4-Hydroxybutyryl-CoA; Methyl acetate; meso-2,3-Butanediol; Propane; Butane

Related pathways:
* Glycolysis / Gluconeogenesis; Citrate cycle (TCA cycle); Alanine, aspartate and glutamate metabolism; Arginine and proline metabolism; Pyruvate metabolism; Vitamin B6 metabolism
